Pantothenate/CoA biosynthesis in Glaesserella parasuis SH0165

Genome GCF_000021885.1 (Gammaproteobacteria); 4 of 13 orthologous groups present.

- CoaA, Pantothenate kinase (COG1072; EC 2.7.1.33): HAPS_RS05990 (WP_005713772.1, 313 aa)
- CoaBC, Phosphopantothenoylcysteine synthetase (COG0452; EC 4.1.1.36;EC 6.3.2.5): HAPS_RS09935 (WP_010787262.1, 400 aa)
- CoaD, Phosphopantetheine adenylyltransferase (COG0669; EC 2.7.7.3): HAPS_RS06850 (WP_005713743.1, 155 aa)
- CoaE, Dephospho-CoA kinase (COG0237; EC 2.7.1.24): HAPS_RS04605 (WP_010786354.1, 206 aa)
Not found in this genome: PanB (COG0413), PanE (COG1893), PanD (COG0853), GadA (COG0076), PanC (COG0414), aPPS (COG1701), PanK (COG5146), PoK (COG1829), CAB4 (COG1019)
